Organism: Geopseudomonas guangdongensis. Proteins placed by automatic annotation (unreviewed entries).

Sub-pathway: L-valine from pyruvate
Step 1 of 4: acetolactate synthase (EC 2.2.1.6). Genes: SAMN05216580_1494 (A0A1H2FZD0), SAMN05216580_1493 (A0A1H2FZL9)
  2 pyruvate + H(+) = (2S)-2-acetolactate + CO2 [RHEA:25249]
Step 2 of 4: ketol-acid reductoisomerase (NADP(+)) (EC 1.1.1.86); ketol-acid reductoisomerase [NAD(P)(+)] (EC 1.1.1.383). Genes: ilvC (SAMN05216580_1495, A0A1H2FZB0)
  (2R)-2,3-dihydroxy-3-methylbutanoate + NADP(+) = (2S)-2-acetolactate + NADPH + H(+) [RHEA:22068]
  (2R,3R)-2,3-dihydroxy-3-methylpentanoate + NADP(+) = (S)-2-ethyl-2-hydroxy-3-oxobutanoate + NADPH + H(+) [RHEA:13493]
Step 3 of 4: dihydroxy-acid dehydratase (EC 4.2.1.9). Genes: ilvD (SAMN05216580_0869, A0A1H2EW03)
  (2R,3R)-2,3-dihydroxy-3-methylpentanoate = (S)-3-methyl-2-oxopentanoate + H2O [RHEA:27694]
  (2R)-2,3-dihydroxy-3-methylbutanoate = 3-methyl-2-oxobutanoate + H2O [RHEA:24809]
Step 4 of 4: branched-chain-amino-acid transaminase (EC 2.6.1.42). Genes: ilvE (SAMN05216580_1664, A0A1H2G9S5)
  L-valine + 2-oxoglutarate = 3-methyl-2-oxobutanoate + L-glutamate [RHEA:24813]
  L-leucine + 2-oxoglutarate = 4-methyl-2-oxopentanoate + L-glutamate [RHEA:18321]
  L-isoleucine + 2-oxoglutarate = (S)-3-methyl-2-oxopentanoate + L-glutamate [RHEA:24801]

Pathway: L-valine biosynthesis (amino-acid biosynthesis) in Geopseudomonas guangdongensis.
